Glycine and Serine Metabolism in Photobacterium profundum SS9
Subsystem of EMBL GEMs Photobacterium profundum SS9, a genome-scale metabolic model of Photobacterium profundum SS9. It holds 11 reactions and 19 genes.
The model file names no subsystems; reactions are grouped by the subsystem or pathway that their identifiers have in BiGG, VMH, KEGG or MetaCyc, so a group may be only a fragment of its pathway.

1. D-serine dehydrogenase
   NADP+ + D-Serine ⇌ 2-Aminomalonate semialdehyde + H+ + NADPH  (cytosol)
   Genes: WP_011218645.1 or WP_011219463.1

2. L-serine dehydrogenase, EC 1.1.1.276
   NADP+ + L-Serine ⇌ 2-Aminomalonate semialdehyde + H+ + NADPH  (cytosol)
   Genes: WP_011216960.1 or WP_011218645.1 or WP_011219463.1

3. Glycerate kinase, EC 2.7.1.31
   ATP + (R)-Glycerate → D-Glycerate 2-phosphate + ADP + H+  (cytosol)
   Genes: WP_011218947.1 or WP_011219750.1

4. Phosphoglycerate dehydrogenase, EC 1.1.1.95
   3-Phospho-D-glycerate + NAD+ → 3-Phosphohydroxypyruvate + H+ + NADH  (cytosol)

5. Phosphoserine transaminase, EC 2.6.1.52
   3-Phosphohydroxypyruvate + L-Glutamate → 2-Oxoglutarate + O-Phospho-L-serine  (cytosol)
   Genes: WP_011219120.1 or WP_041394362.1

6. Phosphoserine phosphatase (L-serine), EC 3.1.3.3
   H2O + O-Phospho-L-serine → Phosphate + L-Serine  (cytosol)
   Genes: WP_011220485.1 or WP_041393894.1

7. Glycine hydroxymethyltransferase, reversible, EC 2.1.2.1
   L-Serine + 5,6,7,8-Tetrahydrofolate ⇌ Glycine + H2O + 5,10-Methylenetetrahydrofolate  (cytosol)
   Genes: WP_011217549.1 or WP_011221374.1

8. Glycine C-acetyltransferase, EC 2.3.1.37
   Acetyl-CoA + Glycine ⇌ L-2-Amino-3-oxobutanoate + CoA  (cytosol)
   Genes: WP_011218445.1 or WP_011221756.1

9. L-serine deaminase, EC 4.3.1.19
   L-Serine → Ammonium + Pyruvate  (cytosol)
   Genes: WP_011219081.1 or WP_011219195.1 or WP_011220088.1 or WP_011220403.1

10. D-serine deaminase, EC 4.3.1.18
   D-Serine → Ammonium + Pyruvate  (cytosol)
   Genes: WP_011221451.1

11. L-threonine dehydrogenase, EC 1.1.1.103
   NAD+ + L-Threonine → L-2-Amino-3-oxobutanoate + H+ + NADH  (cytosol)
   Genes: WP_011218446.1